Ubiquinone and other terpenoid-quinone biosynthesis in unclassified Clostridiales 5 (metagenomic species pangenome msp_0317)
Subsystem of Gut microbiome atlas model msp_0317, a genome-scale metabolic model of unclassified Clostridiales 5 (metagenomic species pangenome msp_0317). It holds 11 reactions.
The model file names no subsystems; reactions are grouped by the subsystem or pathway that their identifiers have in BiGG, VMH, KEGG or MetaCyc, so a group may be only a fragment of its pathway.

- 2-Oxoglutarate + L-Tyrosine <=> L-Glutamate + p-hydroxyphenylpyruvate in the cytosol. L-Tyrosine:2-oxoglutarate aminotransferase (EC 2.6.1.1, 2.6.1.1, 2.6.1.9, 2.6.1.5, 2.6.1.57, 2.6.1.9), no gene assigned.
- O2 + p-hydroxyphenylpyruvate => CO2 + Homogentisate in the cytosol. 4-Hydroxyphenylpyruvate:oxygen oxidoreductase (EC 1.13.11.27), no gene assigned.
- ATP + CoA + H+ + Succinylbenzoate => PPi + AMP + Succinylbenzoyl-CoA in the cytosol. O-Succinylbenzoate:CoA ligase (AMP-forming) (EC 6.2.1.26), no gene assigned.
- H+ + Succinylbenzoyl-CoA => H2O + 1,4-Dihydroxy-2-naphthoyl-CoA in the cytosol. rxn05024 (EC 4.1.3.36), no gene assigned.
- H+ + 3-Octaprenyl-4-hydroxybenzoate => CO2 + 2-Octaprenylphenol in the cytosol. Octaprenyl-hydroxybenzoate decarboxylase (EC 4.1.1.-), no gene assigned.
- S-Adenosyl-L-methionine + 2-Octaprenyl-6-methoxy-1,4-benzoquinone => S-Adenosyl-homocysteine + H+ + 2-Octaprenyl-3-methyl-6-methoxy-1,4-benzoquinone in the cytosol. rxn03397 (EC 2.1.1.-), no gene assigned.
- 1-4-Dihydroxy-2-naphthoate + Phytyl diphosphate => CO2 + PPi + H+ + Demethylphylloquinone in the cytosol. rxn04673 (EC 2.5.1.-), no gene assigned.
- S-Adenosyl-L-methionine + Demethylphylloquinone => S-Adenosyl-homocysteine + H+ + Vitamin K1 in the cytosol. rxn04674 (EC 2.1.1.-), no gene assigned.
- S-Adenosyl-L-methionine + H+ + 2dmmq7 => S-Adenosyl-homocysteine + mql7 in the cytosol. s-adenosylmethione:2-demethylmenaquinol methyltransferase (EC 2.1.1.-), no gene assigned.
- CO2 + 2-Polyprenylphenol <=> H+ + 4-Hydroxy-3-polyprenylbenzoate in the cytosol. rxn11642 (EC 4.1.1.-), no gene assigned.
- 2-Succinyl-5-enolpyruvyl-6-hydroxy-3-cyclohexene-1-carboxylate => Pyruvate + SHCHC in the cytosol. 2-succinyl-6-hydroxy-2,4-cyclohexadiene-1-carboxylate synthase (EC 4.2.99.20), no gene assigned.